One subsystem of EMBL GEMs Ferrimonas kyonanensis DSM 18153, a genome-scale metabolic model of Ferrimonas kyonanensis DSM 18153: 32 reactions and 39 genes.
The model file names no subsystems; reactions are grouped by the subsystem or pathway that their identifiers have in BiGG, VMH, KEGG or MetaCyc, so a group may be only a fragment of its pathway.

1. Calcium transport via ABC system, EC 3.6.3.8
   ATP [cytosol] + H2O [cytosol] + Calcium [extracellular space] -> ADP [cytosol] + Calcium [cytosol] + H+ [cytosol] + Phosphate [cytosol]
   Genes: WP_084144393.1

2. Cytochrome oxidase bd (ubiquinol-8: 2 protons)
   2 H+ [cytosol] + 0.5 O2 [cytosol] + Ubiquinol-8 [cytosol] -> H2O [cytosol] + Ubiquinone-8 [cytosol] + 2 H+ [extracellular space]
   Genes: WP_028112159.1 and WP_051252459.1

3. Cytochrome oxidase bd (ubiquinol-8: 2 protons) (periplasm)
   2 H+ [cytosol] + 0.5 O2 [cytosol] + Ubiquinol-8 [cytosol] -> H2O [cytosol] + Ubiquinone-8 [cytosol] + 2 H+ [periplasm]
   Genes: WP_028112159.1 and WP_051252459.1

4. Formate dehydrogenase (quinone-8: 2 protons), EC 1.2.2.1
   Formate [cytosol] + 3 H+ [cytosol] + Ubiquinone-8 [cytosol] -> CO2 [cytosol] + Ubiquinol-8 [cytosol] + 2 H+ [extracellular space]
   Genes: (WP_028111220.1 and WP_028111234.1 and WP_028111235.1) or (WP_028111233.1 and WP_028111234.1 and WP_028111235.1)

5. Formate dehydrogenase (quinone-8) (periplasm)
   2 H+ [cytosol] + Ubiquinone-8 [cytosol] + Formate [periplasm] -> Ubiquinol-8 [cytosol] + CO2 [periplasm] + H+ [periplasm]
   Genes: (WP_028111220.1 and WP_028111235.1) or (WP_028111234.1 and WP_028111305.1) or (WP_028111220.1 and WP_028111234.1 and WP_028111235.1) or (WP_028111233.1 and WP_028111234.1 and WP_028111235.1) or (WP_028111233.1 and WP_028111234.1 and WP_028111236.1) or (WP_028111234.1 and WP_028111235.1 and WP_028111305.1)

6. Formate dehydrogenase (quinone-8) (periplasm), EC 1.2.2.1
   2 H+ [cytosol] + Ubiquinone-8 [cytosol] + Formate [periplasm] -> CO2 [cytosol] + Ubiquinol-8 [cytosol] + H+ [periplasm]
   Genes: (WP_028111220.1 and WP_028111234.1 and WP_028111235.1) or (WP_028111233.1 and WP_028111234.1 and WP_028111235.1) or (WP_028111234.1 and WP_028111235.1 and WP_028111305.1)

7. Glycerol-3-phosphate dehydrogenase (ubiquinone-8)
   Glycerol 3-phosphate + Ubiquinone-8 -> Dihydroxyacetone phosphate + Ubiquinol-8  (cytosol)
   Genes: WP_035415204.1

8. NADH dehydrogenase (ubiquinone-8 )
   H+ + NADH + Ubiquinone-8 -> NAD+ + Ubiquinol-8  (cytosol)
   Genes: WP_028114172.1

9. NADPH Quinone Reductase (Ubiquinone-8)
   H+ + NADPH + Ubiquinone-8 -> NADP+ + Ubiquinol-8  (cytosol)
   Genes: WP_028111964.1

10. NAD transhydrogenase, EC 1.6.1.3
   NAD+ + NADPH -> NADH + NADP+  (cytosol)
   Genes: (WP_028114450.1 and WP_028114452.1) or (WP_028114450.1 and WP_028114451.1 and WP_028114452.1)

11. Nitrite Reductase (NADH), EC 1.7.1.4
   5 H+ + 3 NADH + Nitrite -> 2 H2O + 3 NAD+ + Ammonium  (cytosol)
   Genes: WP_028112592.1 and WP_028112593.1

12. QRr
   H+ + NADPH + Ubiquinone -> NADP+ + Ubiquinol  (cytosol)
   Genes: WP_028114705.1

13. Succinate dehyrdogenase
   FADH2 + Ubiquinone-8 -> FAD + Ubiquinol-8  (cytosol)
   Genes: WP_028112304.1 and WP_028112305.1 and WP_028112306.1 and WP_028112307.1

14. Succinate dehydrogenase (irreversible)
   Ubiquinone-8 + Succinate -> Fumarate + Ubiquinol-8  (cytosol)
   Genes: WP_028112304.1 and WP_028112305.1 and WP_028112306.1 and WP_028112307.1

15. Tetrathionate Dehydrogenase ubiquinone 8  periplasm
   Ubiquinol-8 [cytosol] + Tetrathionate [periplasm] -> Ubiquinone-8 [cytosol] + 2 H+ [periplasm] + 2 Thiosulfate [periplasm]

16. NAD(P) transhydrogenase, EC 1.6.1.1
   NADH [cytosol] + NADP+ [cytosol] + 2 H+ [extracellular space] -> 2 H+ [cytosol] + NAD+ [cytosol] + NADPH [cytosol]
   Genes: WP_028114450.1 and WP_028114452.1

17. NAD(P) transhydrogenase (periplasm), EC 1.6.1.1
   NADH [cytosol] + NADP+ [cytosol] + 2 H+ [periplasm] -> 2 H+ [cytosol] + NAD+ [cytosol] + NADPH [cytosol]
   Genes: WP_028114450.1 and WP_028114452.1

18. Thioredoxin reductase (NADPH), EC 1.8.1.9
   H+ + NADPH + Oxidized thioredoxin -> NADP+ + Reduced thioredoxin  (cytosol)
   Genes: WP_028112342.1 or WP_028113553.1 or WP_028113785.1 or (WP_028111378.1 and WP_028113553.1) or (WP_028113553.1 and WP_028113785.1)

19. Crotonobetainyl-CoA: carnitine CoA transferase, EC 2.8.3.21
   L-Carnitine + Crotonobetainyl-CoA <-> L-Carnitinyl-CoA + Crotonobetaine  (cytosol)
   Genes: WP_028113881.1

20. Carnityl-CoA dehydratse, EC 4.2.1.149
   L-Carnitinyl-CoA <-> Crotonobetainyl-CoA + H2O  (cytosol)
   Genes: WP_028113879.1

21. CYO1b
   0.5 O2 + 2 Ferrocytochrome c C42H53FeN8O6S2 -> H2O + 2 Ferricytochrome c  (cytosol)
   Genes: (WP_028112647.1 and WP_028112648.1 and WP_028112649.1 and WP_051252596.1) or (WP_028112931.1 and WP_028112932.1 and WP_028112933.1 and WP_028112934.1)

22. CYO1 KT
   2 H+ [cytosol] + Ubiquinol-8 [cytosol] + 2 Ferricytochrome c [cytosol] -> Ubiquinone-8 [cytosol] + 2 H+ [periplasm] + 2 Ferrocytochrome c C42H53FeN8O6S2 [cytosol]
   Genes: WP_028111497.1 and WP_028111498.1 and WP_028111499.1

23. Cytochrome oxidase bd (menaquinol-8: 2 protons) (periplasm)
   2 H+ [cytosol] + Menaquinol 8 [cytosol] + 0.5 O2 [cytosol] -> H2O [cytosol] + Menaquinone 8 [cytosol] + 2 H+ [periplasm]
   Genes: WP_028112159.1 and WP_051252459.1

24. Formate Dehydrogenase (menaquinone-8: 2 protons), EC 1.2.2.1
   Formate [cytosol] + 3 H+ [cytosol] + Menaquinone 8 [cytosol] -> CO2 [cytosol] + Menaquinol 8 [cytosol] + 2 H+ [extracellular space]
   Genes: (WP_028111220.1 and WP_028111234.1 and WP_028111235.1) or (WP_028111233.1 and WP_028111234.1 and WP_028111235.1)

25. Formate Dehydrogenase (menaquinone-8) (periplasm)
   2 H+ [cytosol] + Menaquinone 8 [cytosol] + Formate [periplasm] -> Menaquinol 8 [cytosol] + CO2 [periplasm] + H+ [periplasm]
   Genes: (WP_028111234.1 and WP_028111305.1) or (WP_028111220.1 and WP_028111234.1 and WP_028111235.1) or (WP_028111233.1 and WP_028111234.1 and WP_028111235.1) or (WP_028111233.1 and WP_028111234.1 and WP_028111236.1) or (WP_028111234.1 and WP_028111235.1 and WP_028111305.1)

26. Formate Dehydrogenase (menaquinone-8) (periplasm), EC 1.2.2.1
   2 H+ [cytosol] + Menaquinone 8 [cytosol] + Formate [periplasm] -> CO2 [cytosol] + Menaquinol 8 [cytosol] + H+ [periplasm]
   Genes: (WP_028111220.1 and WP_028111234.1 and WP_028111235.1) or (WP_028111233.1 and WP_028111234.1 and WP_028111235.1) or (WP_028111234.1 and WP_028111235.1 and WP_028111305.1)

27. Glycerol-3-phosphate dehydrogenase (menaquinone-8)
   Glycerol 3-phosphate + Menaquinone 8 -> Dihydroxyacetone phosphate + Menaquinol 8  (cytosol)
   Genes: WP_035415204.1

28. NADH dehydrogenase (menaquinone-8 & 0 protons)
   H+ + Menaquinone 8 + NADH -> Menaquinol 8 + NAD+  (cytosol)
   Genes: WP_028114172.1

29. Dimethyl sulfoxide reductase (Demethylmenaquinol 8) (periplasm)
   2-Demethylmenaquinol 8 [cytosol] + Dimethyl sulfoxide [periplasm] -> 2-Demethylmenaquinone 8 [cytosol] + Dimethyl sulfide [periplasm] + H2O [periplasm]

30. Glycerol-3-phosphate dehydrogenase (demethylmenaquinone-8), EC 1.1.99.5
   2-Demethylmenaquinone 8 + Glycerol 3-phosphate -> 2-Demethylmenaquinol 8 + Dihydroxyacetone phosphate  (cytosol)
   Genes: WP_035415204.1

31. Trimethylamine N-oxide reductase (demethylmenaquinol 8) (periplasm)
   2-Demethylmenaquinol 8 [cytosol] + H+ [periplasm] + Trimethylamine N-oxide [periplasm] -> 2-Demethylmenaquinone 8 [cytosol] + H2O [periplasm] + Trimethylamine [periplasm]

32. NADH dehydrogenase (demethylmenaquinone-8 & 0 protons)
   2-Demethylmenaquinone 8 + H+ + NADH -> 2-Demethylmenaquinol 8 + NAD+  (cytosol)
   Genes: WP_028114172.1

Genes: WP_084144393.1, WP_028113881.1, WP_028113879.1, WP_028112647.1, WP_028112648.1, WP_028112649.1, WP_051252596.1, WP_028112931.1, WP_028112932.1, WP_028112933.1, WP_028112934.1, WP_028111497.1, WP_028111498.1, WP_028111499.1, WP_028112159.1, WP_051252459.1, WP_028111220.1, WP_028111234.1, WP_028111235.1, WP_028111233.1, WP_028111305.1, WP_028111236.1, WP_035415204.1, WP_028114172.1, WP_028111964.1, WP_028114450.1, WP_028114452.1, WP_028114451.1, WP_028112592.1, WP_028112593.1, WP_028114705.1, WP_028112304.1, WP_028112305.1, WP_028112306.1, WP_028112307.1, WP_028112342.1, WP_028113553.1, WP_028113785.1, WP_028111378.1

Subsystem: Oxidative Phosphorylation